Gut microbiome atlas model msp_0394: Alanine, aspartate and glutamate metabolism
Organism: unclassified Parabacteroides (metagenomic species pangenome msp_0394)
16 reactions.
The model file names no subsystems; reactions are grouped by the subsystem or pathway that their identifiers have in BiGG, VMH, KEGG or MetaCyc, so a group may be only a fragment of its pathway.

reaction | equation | compartment | EC | gene rule | PMID
rxn00200: 2-Oxoglutaramate amidohydrolase | H2O + 2-Oxoglutaramate → NH3 + 2-Oxoglutarate | cytosol | 3.5.1.3 | - | -
rxn00085: L-Glutamate:NADP+ oxidoreductase (transaminating) | NADPH + 2-Oxoglutarate + L-Glutamine + H+ → NADP + 2 L-Glutamate | cytosol | 1.4.1.13 | - | -
rxn00187: L-Glutamate:ammonia ligase (ADP-forming) | ATP + NH3 + L-Glutamate → ADP + Phosphate + L-Glutamine + H+ | cytosol | 6.3.1.2 | - | -
rxn00189: L-Glutamine amidohydrolase | H2O + L-Glutamine → NH3 + L-Glutamate | cytosol | 3.5.1.2, 3.5.1.38, 6.3.5.5 | - | -
rxn00194: L-Glutamate 1-carboxy-lyase | L-Glutamate + H+ → CO2 + GABA | cytosol | 4.1.1.15, 4.1.1.19 | - | -
rxn01204: 4-Aminobutanoate:2-oxoglutarate aminotransferase | 2-Oxoglutarate + GABA ⇌ L-Glutamate + 4-Oxobutanoate | cytosol | 2.6.1.19 | - | -
rxn00260: L-Aspartate:2-oxoglutarate aminotransferase | 2-Oxoglutarate + L-Aspartate ⇌ L-Glutamate + Oxaloacetate | cytosol | 2.6.1.1 | - | -
rxn00416: L-aspartate:L-glutamine amido-ligase (AMP-forming) | H2O + ATP + L-Aspartate + L-Glutamine → PPi + AMP + L-Glutamate + L-Asparagine | cytosol | 6.3.5.4 | - | -
rxn00342: L-Asparagine amidohydrolase | H2O + L-Asparagine → NH3 + L-Aspartate | cytosol | 3.5.1.1, 3.5.1.38 | - | -
rxn00262: L-Aspartic acid:oxygen oxidoreductase (deaminating) | H2O + O2 + L-Aspartate → NH3 + H2O2 + Oxaloacetate | cytosol | 1.4.3.2, 1.4.3.16 | - | -
rxn00340: L-Aspartate:ammonia ligase (AMP-forming) | ATP + NH3 + L-Aspartate → PPi + AMP + L-Asparagine | cytosol | 6.3.1.1 | - | -
rxn01434: L-Citrulline:L-aspartate ligase (AMP-forming) | ATP + L-Aspartate + Citrulline ⇌ PPi + AMP + L-Argininosuccinate | cytosol | 6.3.4.5 | - | -
rxn00802: N-(L-Argininosuccinate) arginie-lyase | L-Argininosuccinate → L-Arginine + Fumarate | cytosol | 4.3.2.1 | - | -
rxn00184: L-Glutamate:NADP+ oxidoreductase (deaminating) | NADPH + NH3 + 2-Oxoglutarate + H+ → H2O + NADP + L-Glutamate | cytosol | 1.4.1.3, 1.4.1.4 | - | -
rxn00254: 2-Oxosuccinamate amidohydrolase | H2O + 2-Oxosuccinamate → NH3 + Oxaloacetate | cytosol | 3.5.1.3 | - | -
rxn00278: L-Alanine:NAD+ oxidoreductase (deaminating) | NADH + NH3 + Pyruvate + H+ → H2O + NAD + L-Alanine | cytosol | 1.4.1.1 | - | -